Murein Recycling in Paenibacillus rhizosphaerae FSL R5 0378
Subsystem of EMBL GEMs Paenibacillus rhizosphaerae FSL R5 0378, a genome-scale metabolic model of Paenibacillus rhizosphaerae FSL R5 0378. It holds 17 reactions and 13 genes.
The model file names no subsystems; reactions are grouped by the subsystem or pathway that their identifiers have in BiGG, VMH, KEGG or MetaCyc, so a group may be only a fragment of its pathway.

reaction | equation | compartment | EC | gene rule | PMID
Murein D,D-endopeptidase (murein4px4px4p) (periplasm) | H2O + Three disacharide linked murein units (tetrapeptide crosslinked tetrapeptide (A2pm->D-ala) & tetrapeptide corsslinked tetrapeptide (A2pm->D-ala)) (middle of chain) -> Three disacharide linked murein units (tetrapeptide crosslinked tetrapeptide (A2pm->D-ala), one uncrosslinked tetrapaptide) (middle of chain) | periplasm | - | - | -
Murein lytic transglycosylase (murein4px4p4p) (periplasm) | Three disacharide linked murein units (tetrapeptide crosslinked tetrapeptide (A2pm->D-ala), one uncrosslinked tetrapaptide) (middle of chain) -> N-Acetyl-D-glucosamine(anhydrous)N-Acetylmuramyl-tetrapeptide + Two disacharide linked murein units, tetrapeptide corsslinked tetrapeptide (A2pm->D-ala) (middle of chain) | periplasm | - | WP_076170147.1 or WP_076170451.1 | -
N-Acetyl-D-glucosamine(anhydrous)N-Acetylmuramyl-tetrapeptide amidase (periplasm) | N-Acetyl-D-glucosamine(anhydrous)N-Acetylmuramyl-tetrapeptide + H2O -> L-alanine-D-glutamate-meso-2,6-diaminoheptanedioate-D-alanine + N-Acetyl-D-glucosamine(anhydrous)N-Acetylmuramic acid | periplasm | - | - | -
Tetrapeptide (LalaDgluMdapDala) transport via ABC system (periplasm) | ATP [cytosol] + H2O [cytosol] + L-alanine-D-glutamate-meso-2,6-diaminoheptanedioate-D-alanine [periplasm] -> L-alanine-D-glutamate-meso-2,6-diaminoheptanedioate-D-alanine [cytosol] + ADP [cytosol] + H+ [cytosol] + Phosphate [cytosol] | several | - | WP_076169837.1 and WP_076169838.1 and WP_076170522.1 and WP_076171020.1 and WP_076172460.1 | -
Tetrapeptide L,D-carboxypeptidase | L-alanine-D-glutamate-meso-2,6-diaminoheptanedioate-D-alanine + H2O -> L-alanine-D-glutamate-meso-2,6-diaminoheptanedioate + D-Alanine | cytosol | - | WP_076165026.1 or WP_076168740.1 | -
UDP-N-acetylmuramate:L-alanyl-gamma-D-glutamyl-meso-diaminopimelate ligase | L-alanine-D-glutamate-meso-2,6-diaminoheptanedioate + ATP + UDP-N-acetylmuramate -> ADP + H+ + Phosphate + UDP-N-acetylmuramoyl-L-alanyl-D-gamma-glutamyl-meso-2,6-diaminopimelate | cytosol | - | - | -
GlcNAc-anhMurNAc tetrapeptide transport in via proton symport (periplasm) | N-Acetyl-D-glucosamine(anhydrous)N-Acetylmuramyl-tetrapeptide [periplasm] + H+ [periplasm] -> N-Acetyl-D-glucosamine(anhydrous)N-Acetylmuramyl-tetrapeptide [cytosol] + H+ [cytosol] | several | - | - | -
N-Acetyl-D-glucosamine(anhydrous)N-Acetylmuramyl-tetrapeptide L,D-carboxypeptidase | N-Acetyl-D-glucosamine(anhydrous)N-Acetylmuramyl-tetrapeptide + H2O -> D-Alanine + N-Acetyl-D-glucosamine(anhydrous)N-Acetylmuramyl-tripeptide | cytosol | - | WP_076165026.1 or WP_076168740.1 | -
N-Acetyl-D-glucosamine(anhydrous)N-Acetylmuramyl-tripeptide amidase | N-Acetyl-D-glucosamine(anhydrous)N-Acetylmuramyl-tripeptide + H2O -> L-alanine-D-glutamate-meso-2,6-diaminoheptanedioate + N-Acetyl-D-glucosamine(anhydrous)N-Acetylmuramic acid | cytosol | - | - | -
N-Acetyl-D-glucosamine(anhydrous)N-Acetylmuramyl beta -1,4-N-acetylglucosaminidase | N-Acetyl-D-glucosamine(anhydrous)N-Acetylmuramic acid + H2O -> N-Acetyl-D-glucosamine + 1,6-anhydrous-N-Acetylmuramate | cytosol | - | - | -
N-acetylglucosamine kinase | N-Acetyl-D-glucosamine + ATP -> N-Acetyl-D-glucosamine 6-phosphate + ADP + H+ | cytosol | 2.7.1.59 | - | -
1,6-anhydrous-N-Acetylmuramate kinase | 1,6-anhydrous-N-Acetylmuramate + ATP + H2O -> N-acetylmuramate 6-phosphate + ADP + H+ | cytosol | - | WP_076171081.1 | -
Murein D,D-endopeptidase (murein4px4p) (periplasm) | H2O + Two disacharide linked murein units, tetrapeptide corsslinked tetrapeptide (A2pm->D-ala) (middle of chain) -> Two linked disacharide tetrapeptide murein units (uncrosslinked, middle of chain) | periplasm | - | - | -
Murein lytic transglycosylase (murein4p4p) (periplasm) | Two linked disacharide tetrapeptide murein units (uncrosslinked, middle of chain) -> 2 N-Acetyl-D-glucosamine(anhydrous)N-Acetylmuramyl-tetrapeptide | periplasm | - | WP_076170147.1 or WP_076170451.1 | -
Murein L,D-endopeptidase (murein5px3p) (periplasm) | H2O + Two disacharide linked murein units, pentapeptide corsslinked tripeptide (A2pm->A2pm) (middle of chain) -> Two linked disacharide pentapeptide and tripeptide murein units (uncrosslinked, middle of chain) | periplasm | - | WP_076168032.1 or WP_076174780.1 or WP_084204309.1 | -
Murein lytic transglycosylase (murein4p3p) (periplasm) | Two linked disacharide tetrapeptide and tripeptide murein units (uncrosslinked, middle of chain) -> N-Acetyl-D-glucosamine(anhydrous)N-Acetylmuramyl-tripeptide + N-Acetyl-D-glucosamine(anhydrous)N-Acetylmuramyl-tetrapeptide | periplasm | - | WP_076170147.1 or WP_076170451.1 | -
N-Acetyl-D-glucosamine(anhydrous)N-Acetylmuramyl-tripeptide amidase (periplasm) | N-Acetyl-D-glucosamine(anhydrous)N-Acetylmuramyl-tripeptide + H2O -> L-alanine-D-glutamate-meso-2,6-diaminoheptanedioate + N-Acetyl-D-glucosamine(anhydrous)N-Acetylmuramic acid | periplasm | - | - | -